Pathway: beta-Alanine metabolism - Altererythrobacter sp. B11
KEGG pathway alb00410
Organism: Altererythrobacter sp. B11 (Prokaryotes > Bacteria > Alphaproteobacteria > Altererythrobacter)
Derived from the reference map by orthology, which does not show that the pathway is active here.
Class: Metabolism > Metabolism of other amino acids

Reactions:
Propenoyl-CoA <=> 3-Hydroxypropionyl-CoA. 3-Hydroxypropionyl-CoA <=> Propenoyl-CoA + H2O (R03045, EC 4.2.1.17). Catalysed by enoyl-CoA hydratase: AEB_P0068, AEB_P2454.
3-Oxopropanoate => Acetyl-CoA. 3-Oxopropanoate + CoA + NAD+ <=> Acetyl-CoA + CO2 + NADH + H+ (R00705, EC 1.2.1.18, 1.2.1.27). Catalysed by malonate-semialdehyde dehydrogenase (acetylating) / methylmalonate-semialdehyde dehydrogenase: AEB_P3134.
3-Oxopropanoate => Acetyl-CoA. 3-Oxopropanoate + CoA + NADP+ <=> Acetyl-CoA + CO2 + NADPH + H+ (R00706, EC 1.2.1.18). Catalysed by malonate-semialdehyde dehydrogenase (acetylating) / methylmalonate-semialdehyde dehydrogenase: AEB_P3134.
3-Oxopropanoate <=> beta-Alanine. L-Alanine + 3-Oxopropanoate <=> Pyruvate + beta-Alanine (R00907, EC 2.6.1.18). Catalysed by beta-alanine--pyruvate transaminase: AEB_P3131.
beta-Alanine <=> 3-Oxopropanoate. beta-Alanine + 2-Oxoglutarate <=> 3-Oxopropanoate + L-Glutamate (R00908, EC 2.6.1.19). Catalysed by 4-aminobutyrate aminotransferase / (S)-3-amino-2-methylpropionate transaminase / 5-aminovalerate transaminase: AEB_P3124.
beta-Alanine => Pantothenate. ATP + (R)-Pantoate + beta-Alanine <=> AMP + Diphosphate + Pantothenate (R02473, EC 6.3.2.1). Catalysed by pantoate--beta-alanine ligase: AEB_P0670.
3-Aminopropanal => beta-Alanine. 3-Aminopropanal + NAD+ + H2O <=> beta-Alanine + NADH + H+ (R00904, EC 1.2.1.3). Catalysed by aldehyde dehydrogenase (NAD+): AEB_P1873, AEB_P1072.
Spermidine => 1,3-Diaminopropane + 4-Aminobutyraldehyde. Spermidine + Oxygen + H2O <=> 1,3-Diaminopropane + 4-Aminobutyraldehyde + Hydrogen peroxide (R01914, EC 1.5.99.6). Catalysed by spermidine dehydrogenase: AEB_P3128, AEB_P3133.
4-Aminobutyraldehyde => 4-Aminobutanoate. 4-Aminobutyraldehyde + NAD+ + H2O <=> 4-Aminobutanoate + NADH + H+ (R02549, EC 1.2.1.3). Catalysed by aldehyde dehydrogenase (NAD+): AEB_P1873, AEB_P1072.
